A KEGG organism pathway
Organism: Asticcacaulis excentricus (Prokaryotes > Bacteria > Alphaproteobacteria > Asticcacaulis)
Derived from the reference map by orthology, which does not show that the pathway is active here.

Reactions
* Cyclohexane-1-carboxylate => trans-4-Hydroxycyclohexanecarboxylate. Cyclohexane-1-carboxylate + 2 Reduced ferredoxin + Oxygen + 2 H+ <=> trans-4-Hydroxycyclohexanecarboxylate + 2 Oxidized ferredoxin + H2O (R13327, EC 1.14.15.40). Catalysed by 3-phenylpropionate/trans-cinnamate dioxygenase ferredoxin reductase component: Astex_1521; ferredoxin, 2Fe-2S: Astex_0212, Astex_1069.
* 2-Hydroxy-2,4-pentadienoate => 4-Hydroxy-2-oxopentanoate. 2-Hydroxy-2,4-pentadienoate + H2O <=> 4-Hydroxy-2-oxopentanoate (R02601, EC 4.2.1.80). Catalysed by 2-keto-4-pentenoate hydratase: Astex_2117.
* 2-Carboxy-2,5-dihydro-5-oxofuran-2-acetate <=> 2-Oxo-2,3-dihydrofuran-5-acetate. 2-Carboxy-2,5-dihydro-5-oxofuran-2-acetate <=> 2-Oxo-2,3-dihydrofuran-5-acetate + CO2 (R03470, EC 4.1.1.44). Catalysed by 4-carboxymuconolactone decarboxylase: Astex_2067.
* Parapyruvate => Pyruvate. Parapyruvate <=> 2 Pyruvate (R00008, EC 4.1.3.17). Catalysed by 4-hydroxy-4-methyl-2-oxoglutarate aldolase: Astex_2407.
* 3-Hydroxypimeloyl-CoA => 3-Oxopimeloyl-CoA. 3-Hydroxypimeloyl-CoA + NAD+ <=> 3-Oxopimeloyl-CoA + NADH + H+ (R05305, EC 1.1.1.35). Catalysed by 3-hydroxyacyl-CoA dehydrogenase / enoyl-CoA hydratase / 3-hydroxybutyryl-CoA epimerase: Astex_1079.
* Glutaryl-CoA => Crotonoyl-CoA. Glutaryl-CoA + Electron-transferring flavoprotein <=> Crotonoyl-CoA + Reduced electron-transferring flavoprotein + CO2 (R02488, EC 1.3.8.6). Catalysed by glutaryl-CoA dehydrogenase: Astex_2048.
* Crotonoyl-CoA => (S)-3-Hydroxybutanoyl-CoA. (S)-3-Hydroxybutanoyl-CoA <=> Crotonoyl-CoA + H2O (R03026, EC 4.2.1.17). Catalysed by 3-hydroxyacyl-CoA dehydrogenase / enoyl-CoA hydratase / 3-hydroxybutyryl-CoA epimerase: Astex_1079.
* (S)-3-Hydroxybutanoyl-CoA => Acetoacetyl-CoA. (S)-3-Hydroxybutanoyl-CoA + NADP+ <=> Acetoacetyl-CoA + NADPH + H+ (R01976, EC 1.1.1.157). Catalysed by 3-hydroxybutyryl-CoA dehydrogenase: Astex_0499.
* Acetoacetyl-CoA => Acetyl-CoA. 2 Acetyl-CoA <=> CoA + Acetoacetyl-CoA (R00238, EC 2.3.1.9). Catalysed by acetyl-CoA C-acetyltransferase: Astex_0841, Astex_1020, Astex_1078.
* (1E)-4-Oxobut-1-ene-1,2,4-tricarboxylate => 4-Carboxy-4-hydroxy-2-oxoadipate. 4-Carboxy-4-hydroxy-2-oxoadipate <=> (1E)-4-Oxobut-1-ene-1,2,4-tricarboxylate + H2O (R04478, EC 4.2.1.83). Catalysed by 4-oxalmesaconate hydratase: Astex_2410.
* 4-Carboxy-4-hydroxy-2-oxoadipate <=> Oxaloacetate + Pyruvate (R00350, EC 4.1.3.17). Catalysed by 4-hydroxy-4-methyl-2-oxoglutarate aldolase: Astex_2407.
* (1E)-4-Oxobut-1-ene-1,2,4-tricarboxylate <=> (1E,3E)-4-Hydroxybuta-1,3-diene-1,2,4-tricarboxylate (R07839, EC 5.3.2.8). Catalysed by 4-oxalomesaconate tautomerase: Astex_2408.

Compounds on the reference map, across all species
Pyruvate; Acetyl-CoA; Oxaloacetate; Acetaldehyde; Catechol; Succinyl-CoA; Phenol; 4-Hydroxybenzoate; Benzoate; 2,3-Dihydroxybenzoate; 3,4-Dihydroxybenzoate; Acetoacetyl-CoA; Benzoyl-CoA; Glutaryl-CoA; Hydroquinone; 3-Hydroxybenzoate; 2-Hydroxy-2,4-pentadienoate; 2,5-Dihydroxybenzoate; 2-Hydroxymuconate semialdehyde; 3-Oxoadipate; Crotonoyl-CoA; Pimeloyl-CoA; (S)-3-Hydroxybutanoyl-CoA; 3-Carboxy-cis,cis-muconate; 2-Carboxy-2,5-dihydro-5-oxofuran-2-acetate; Benzene; Resorcinol; 2-Maleylacetate; 3-Oxoadipyl-CoA; Glutaconyl-1-CoA; cis,cis-Muconate; 2-Hydroxymuconate; 4-Methoxybenzoate; Benzene-1,2,4-triol; 4-Hydroxybenzoyl-CoA; gamma-Oxalocrotonate; 2-Oxo-2,3-dihydrofuran-5-acetate; 4-Hydroxy-2-oxopentanoate; 2-Pyrone-4,6-dicarboxylate; 3-Hydroxy-cis,cis-muconate; 4-Oxocyclohexanecarboxylate; cis-1,2-Dihydrobenzene-1,2-diol; 4-Carboxy-4-hydroxy-2-oxoadipate; (1E,3E)-4-Hydroxybuta-1,3-diene-1,2,4-tricarboxylate; trans-4-Hydroxycyclohexanecarboxylate; (1E)-4-Oxobut-1-ene-1,2,4-tricarboxylate; 3-Carboxy-2-hydroxymuconate semialdehyde; 4-Carboxy-2-hydroxymuconate semialdehyde; 3-Carboxy-2,5-dihydro-5-oxofuran-2-acetate; 2-Hydroxy-2-hydropyrone-4,6-dicarboxylate; Parapyruvate; 4-Methylene-2-oxoglutarate; (1R,6S)-1,6-Dihydroxycyclohexa-2,4-diene-1-carboxylate; Cyclohexa-1,5-diene-1-carbonyl-CoA; 2-Aminobenzenesulfonate; 3-Sulfocatechol; 3-Hydroxypimeloyl-CoA; 3-Oxopimeloyl-CoA; 6-Carboxyhex-2-enoyl-CoA; 6-Hydroxycyclohex-1-ene-1-carbonyl-CoA; Cyclohexa-2,5-diene-1-carbonyl-CoA; Cyclohexa-1,4-diene-1-carbonyl-CoA; Cyclohex-1-ene-1-carbonyl-CoA; 2-Hydroxycyclohexane-1-carbonyl-CoA; 2-Oxocyclohexane-1-carbonyl-CoA; 6-Oxocyclohex-1-ene-1-carbonyl-CoA; Cyclohexane-1-carboxylate; Cyclohexane-1-carbonyl-CoA; 5-Carboxy-2-pentenoyl-CoA; (S)-5-Oxo-2,5-dihydrofuran-2-acetate; 3,4-Didehydroadipyl-CoA; 3,4-Didehydroadipyl-CoA semialdehyde; 2,3-Epoxy-2,3-dihydrobenzoyl-CoA; 2,6-Dihydroxybenzoate; cis-4-Hydroxycyclohexane-1-carboxylate; 4-Oxocyclohex-2-ene-1-carboxylate; 4-Oxocyclohex-2,5-dienecarboxylate

The pathway described above: Benzoate degradation - Asticcacaulis excentricus
KEGG pathway aex00362
Class: Metabolism > Xenobiotics biodegradation and metabolism

Related pathways
* Glycolysis / Gluconeogenesis; Citrate cycle (TCA cycle); Tyrosine metabolism; Phenylalanine metabolism; Chlorocyclohexane and chlorobenzene degradation; Aminobenzoate degradation; Folate biosynthesis
